# Thecc1EG040510 targets

Organism: Theobroma cacao
Source: PlantRegMap
Method: promoter scan with the factor's binding motif, no further support

Genes with the motif in their promoter (341):
Thecc1EG042767, Thecc1EG011251, Thecc1EG005929, Thecc1EG029002, Thecc1EG025293, Thecc1EG033153, Thecc1EG045393, Thecc1EG033220, Thecc1EG035380, Thecc1EG019679, Thecc1EG013384, Thecc1EG012425, Thecc1EG007604, Thecc1EG014331, Thecc1EG046421, Thecc1EG000776, Thecc1EG038825, Thecc1EG037072, Thecc1EG031248, Thecc1EG010396, Thecc1EG021079, Thecc1EG029276, Thecc1EG002673, Thecc1EG035154, Thecc1EG028568,
Thecc1EG042374, Thecc1EG042780, Thecc1EG029499, Thecc1EG021739, Thecc1EG005514, Thecc1EG012428, Thecc1EG035732, Thecc1EG012547, Thecc1EG012008, Thecc1EG042248, Thecc1EG000918, Thecc1EG016798, Thecc1EG007114, Thecc1EG040028, Thecc1EG000452, Thecc1EG021982, Thecc1EG030155, Thecc1EG019833, Thecc1EG002452, Thecc1EG020127, Thecc1EG040781, Thecc1EG011671, Thecc1EG038280, Thecc1EG021437, Thecc1EG034215,
Thecc1EG044604, Thecc1EG029184, Thecc1EG034014, Thecc1EG000338, Thecc1EG026344, Thecc1EG037580, Thecc1EG021814, Thecc1EG041532, Thecc1EG005308, Thecc1EG031830, Thecc1EG044420, Thecc1EG016425, Thecc1EG040510, Thecc1EG014879, Thecc1EG016477, Thecc1EG032027, Thecc1EG011802, Thecc1EG002289, Thecc1EG035351, Thecc1EG027291, Thecc1EG004850, Thecc1EG031808, Thecc1EG004715, Thecc1EG036892, Thecc1EG024564,
Thecc1EG041652, Thecc1EG018579, Thecc1EG012930, Thecc1EG006451, Thecc1EG046912, Thecc1EG014945, Thecc1EG028361, Thecc1EG017089, Thecc1EG010118, Thecc1EG000906, Thecc1EG006861, Thecc1EG018971, Thecc1EG016685, Thecc1EG034264, Thecc1EG034685, Thecc1EG044748, Thecc1EG021809, Thecc1EG020279, Thecc1EG002781, Thecc1EG011891, Thecc1EG002048, Thecc1EG034684, Thecc1EG014851, Thecc1EG035314, Thecc1EG029461,
Thecc1EG006315, Thecc1EG006674, Thecc1EG038760, Thecc1EG039418, Thecc1EG022515, Thecc1EG042154, Thecc1EG014845, Thecc1EG026395, Thecc1EG030905, Thecc1EG032284, Thecc1EG024160, Thecc1EG016450, Thecc1EG024468, Thecc1EG030054, Thecc1EG020268, Thecc1EG015065, Thecc1EG004673, Thecc1EG032837, Thecc1EG028091, Thecc1EG015596, Thecc1EG036771, Thecc1EG042194, Thecc1EG041677, Thecc1EG018867, Thecc1EG034119,
Thecc1EG019531, Thecc1EG030783, Thecc1EG042510, Thecc1EG042558, Thecc1EG029563, Thecc1EG026798, Thecc1EG022202, Thecc1EG039796, Thecc1EG008436, Thecc1EG040694, Thecc1EG027562, Thecc1EG043425, Thecc1EG031298, Thecc1EG030160, Thecc1EG008823, Thecc1EG021592, Thecc1EG033964, Thecc1EG043756, Thecc1EG040742, Thecc1EG011894, Thecc1EG020266, Thecc1EG044325, Thecc1EG045199, Thecc1EG011910, Thecc1EG012475,
Thecc1EG019850, Thecc1EG005676, Thecc1EG031739, Thecc1EG016451, Thecc1EG010887, Thecc1EG031393, Thecc1EG038834, Thecc1EG045893, Thecc1EG041507, Thecc1EG040876, Thecc1EG030281, Thecc1EG011617, Thecc1EG004554, Thecc1EG011476, Thecc1EG021036, Thecc1EG037351, Thecc1EG033973, Thecc1EG006596, Thecc1EG019851, Thecc1EG001730, Thecc1EG013605, Thecc1EG022922, Thecc1EG004233, Thecc1EG004628, Thecc1EG005664,
Thecc1EG035462, Thecc1EG025116, Thecc1EG033974, Thecc1EG033853, Thecc1EG042631, Thecc1EG006931, Thecc1EG025843, Thecc1EG039592, Thecc1EG032344, Thecc1EG041974, Thecc1EG011477, Thecc1EG043387, Thecc1EG025446, Thecc1EG004235, Thecc1EG012325, Thecc1EG000430, Thecc1EG045263, Thecc1EG046941, Thecc1EG021128, Thecc1EG038005, Thecc1EG033263, Thecc1EG033911, Thecc1EG045449, Thecc1EG005175, Thecc1EG034441,
Thecc1EG025026, Thecc1EG046766, Thecc1EG005935, Thecc1EG041247, Thecc1EG000682, Thecc1EG015355, Thecc1EG030458, Thecc1EG046416, Thecc1EG031877, Thecc1EG041051, Thecc1EG006200, Thecc1EG016246, Thecc1EG033516, Thecc1EG024987, Thecc1EG014591, Thecc1EG020092, Thecc1EG043662, Thecc1EG004842, Thecc1EG016981, Thecc1EG022164, Thecc1EG015855, Thecc1EG011785, Thecc1EG034337, Thecc1EG015602, Thecc1EG046320,
Thecc1EG044268, Thecc1EG012429, Thecc1EG004599, Thecc1EG033865, Thecc1EG036542, Thecc1EG007931, Thecc1EG034225, Thecc1EG015649, Thecc1EG029197, Thecc1EG025157, Thecc1EG025329, Thecc1EG028809, Thecc1EG035475, Thecc1EG029194, Thecc1EG015773, Thecc1EG019496, Thecc1EG011303, Thecc1EG036182, Thecc1EG026324, Thecc1EG029401, Thecc1EG000062, Thecc1EG041810, Thecc1EG021078, Thecc1EG039838, Thecc1EG028837,
Thecc1EG020424, Thecc1EG029215, Thecc1EG003057, Thecc1EG015260, Thecc1EG030830, Thecc1EG036898, Thecc1EG001677, Thecc1EG038405, Thecc1EG006672, Thecc1EG005547, Thecc1EG006206, Thecc1EG041848, Thecc1EG022426, Thecc1EG046053, Thecc1EG045140, Thecc1EG034775, Thecc1EG041418, Thecc1EG026470, Thecc1EG029172, Thecc1EG024288, Thecc1EG033895, Thecc1EG011177, Thecc1EG045162, Thecc1EG030262, Thecc1EG030025,
Thecc1EG036770, Thecc1EG026504, Thecc1EG000901, Thecc1EG021810, Thecc1EG030784, Thecc1EG030989, Thecc1EG029004, Thecc1EG039595, Thecc1EG014877, Thecc1EG012488, Thecc1EG037261, Thecc1EG030372, Thecc1EG005575, Thecc1EG022355, Thecc1EG034869, Thecc1EG015024, Thecc1EG013043, Thecc1EG017343, Thecc1EG023639, Thecc1EG001928, Thecc1EG001650, Thecc1EG005032, Thecc1EG021264, Thecc1EG017164, Thecc1EG015865,
Thecc1EG004383, Thecc1EG043186, Thecc1EG001874, Thecc1EG029198, Thecc1EG004037, Thecc1EG016160, Thecc1EG016445, Thecc1EG025937, Thecc1EG034068, Thecc1EG023269, Thecc1EG022084, Thecc1EG030371, Thecc1EG029005, Thecc1EG042409, Thecc1EG037362, Thecc1EG024986, Thecc1EG025779, Thecc1EG042698, Thecc1EG004186, Thecc1EG036902, Thecc1EG029158, Thecc1EG040096, Thecc1EG037020, Thecc1EG020211, Thecc1EG046903,
Thecc1EG016486, Thecc1EG015122, Thecc1EG001796, Thecc1EG027709, Thecc1EG014681, Thecc1EG000974, Thecc1EG028897, Thecc1EG035594, Thecc1EG026487, Thecc1EG010541, Thecc1EG016877, Thecc1EG007790, Thecc1EG030072, Thecc1EG043525, Thecc1EG033111, Thecc1EG024327
